GMP biosynthesis in Cecembia rubra

Class: Purine metabolism. Proteins placed by automatic annotation (unreviewed entries).

Sub-pathway: GMP from XMP (L-Gln route)
Step 1 of 1: GMP synthase (glutamine-hydrolyzing) (EC 6.3.5.2). Genes: guaA (CLV48_104284, A0A2P8E6M1)
  XMP + L-glutamine + ATP + H2O = GMP + L-glutamate + AMP + diphosphate + 2 H(+) [RHEA:11680]
